One subsystem of EMBL GEMs Shewanella pealeana ATCC 700345, a genome-scale metabolic model of Shewanella pealeana ATCC 700345: 4 reactions and 2 genes.
The model file names no subsystems; reactions are grouped by the subsystem or pathway that their identifiers have in BiGG, VMH, KEGG or MetaCyc, so a group may be only a fragment of its pathway.

1. Nicotinate-mononucleotide adenylyltransferase, EC 6.3.5.1
   ATP + Deamino-NAD+ + L-Glutamine + H2O => AMP + L-Glutamate + H+ + NAD+ + Diphosphate  (cytosol)
   Genes: WP_012155001.1

2. Nicotinamide ribonucleotide phosphohydrolase, EC 3.1.3.5
   H2O + NMN => Phosphate + N Ribosylnicotinamide C11H15N2O5  (cytosol)
   Genes: WP_012155033.1

3. Nucleotide phosphatase, EC 2.4.2.1
   H+ + Nicotinate + Alpha-D-Ribose 1-phosphate => Phosphate + Nicotinate D-ribonucleoside  (cytosol)

4. Nicotinate D-ribonucleotide synthase (ATP), EC 2.7.1.173
   ATP + Nicotinate D-ribonucleoside => ADP + H+ + Nicotinate D-ribonucleotide  (cytosol)
   Genes: WP_012155033.1

Genes: WP_012155001.1, WP_012155033.1

Subsystem: NAD Metabolism